3-phenylpropanoate degradation in Pseudomonas cavernicola

Class: Aromatic compound metabolism. Proteins placed by automatic annotation (unreviewed entries).

Member: 2-oxopent-4-enoate hydratase (EC 4.2.1.80). Genes: mhpD (D3879_10545, A0A418XME2)
  (S)-4-hydroxy-2-oxopentanoate = (2Z)-2-hydroxypenta-2,4-dienoate + H2O [RHEA:22580]
Member: 3-carboxyethylcatechol 2,3-dioxygenase (EC 1.13.11.16). Genes: mhpB (D3879_10555, A0A418XMG3)
  3-(2,3-dihydroxyphenyl)propanoate + O2 = (2Z,4E)-2-hydroxy-6-oxonona-2,4-dienedioate + H(+) [RHEA:23840]
  (2E)-3-(2,3-dihydroxyphenyl)prop-2-enoate + O2 = (2Z,4E,7E)-2-hydroxy-6-oxonona-2,4,7-trienedioate + H(+) [RHEA:25054]
Member: 2-hydroxy-6-oxonona-2,4-dienedioate hydrolase (EC 3.7.1.14). Genes: mhpC (D3879_10550, A0A418XMG0)
  (2Z,4E,7E)-2-hydroxy-6-oxonona-2,4,7-trienedioate + H2O = (2Z)-2-hydroxypenta-2,4-dienoate + fumarate + H(+) [RHEA:34191]
  (2Z,4E)-2-hydroxy-6-oxonona-2,4-dienedioate + H2O = (2Z)-2-hydroxypenta-2,4-dienoate + succinate + H(+) [RHEA:34187]
